Phosphatidylglycerol biosynthesis in Methylomicrobium album BG8

Class: Phospholipid metabolism. Proteins placed by automatic annotation (unreviewed entries).

Sub-pathway: phosphatidylglycerol from CDP-diacylglycerol
Step 2 of 2: phosphatidylglycerophosphatase (EC 3.1.3.27). Genes: Metal_0260 (H8GLC4)
  a 1,2-diacyl-sn-glycero-3-phospho-(1'-sn-glycero-3'-phosphate) + H2O = a 1,2-diacyl-sn-glycero-3-phospho-(1'-sn-glycerol) + phosphate [RHEA:33751]
